Organism: Burkholderia multivorans ATCC 17616. Proteins placed by automatic annotation (unreviewed entries).

Sub-pathway: (R)-pantoate from 3-methyl-2-oxobutanoate
Step 2 of 2: 2-dehydropantoate 2-reductase (EC 1.1.1.169). Genes: apbA (BMULJ_01900, A0A0H3KFZ9), apbA (BMULJ_02544, A0A0H3KGX2), apbA (BMULJ_01554, A0A0H3KNA7), apbA (BMULJ_05446, A0A0H3KPW3), apbA (BMULJ_05400, A0A0H3KUD3), apbA (BMULJ_04737, A0A0H3KW41)
  (R)-pantoate + NADP(+) = 2-dehydropantoate + NADPH + H(+) [RHEA:16233]

Pathway: (R)-pantothenate biosynthesis (cofactor biosynthesis) in Burkholderia multivorans ATCC 17616.
